Terpenoid backbone biosynthesis in Ottowia sp. oral taxon 894
Subsystem of KBase model GCF_001262075.1, a genome-scale metabolic model of Ottowia sp. oral taxon 894. It holds 12 reactions and 8 genes.
The model file names no subsystems; reactions are grouped by the subsystem or pathway that their identifiers have in BiGG, VMH, KEGG or MetaCyc, so a group may be only a fragment of its pathway.

- NADPH + H+ + 1-Hydroxy-2-methyl-2-butenyl 4-diphosphate → H2O + NADP + DMAPP in the cytosol. dimethyallyl diphosphate:NADP+ oxidoreductase (EC 1.17.1.2), encoded by ADJ79_RS05200.
- Isopentenyldiphosphate + DMAPP → PPi + H+ + Geranyldiphosphate in the cytosol. Dimethylallyl-diphosphate:isopentenyl-diphosphate (EC 2.5.1.1), encoded by ADJ79_RS11695 and ADJ79_RS09935.
- Isopentenyldiphosphate + Geranyldiphosphate → PPi + H+ + Farnesyldiphosphate in the cytosol. Geranyl-diphosphate:isopentenyl-diphosphate geranyltrans-transferase (EC 2.5.1.10), encoded by ADJ79_RS11695 and ADJ79_RS09935.
- Isopentenyldiphosphate + Farnesyldiphosphate → PPi + H+ + Geranylgeranyl diphosphate in the cytosol. trans,trans-Farnesyl-diphosphate:isopentenyl-diphosphate farnesyltranstransferase (EC 2.5.1.29), encoded by ADJ79_RS09935.
- 8 Isopentenyldiphosphate + Farnesyldiphosphate ⇌ 8 PPi + 8 H+ + Bactoprenyl diphosphate in the cytosol. Undecaprenyl diphosphate synthase (EC 2.5.1.31), encoded by ADJ79_RS01625.
- NADP + 2-C-methyl-D-erythritol4-phosphate ⇌ NADPH + H+ + 1-deoxy-D-xylulose5-phosphate in the cytosol. 1-Deoxy-D-xylulose-5-phosphate isomeroreductase (EC 1.1.1.267), encoded by ADJ79_RS01615.
- NADH + H+ + 1-Hydroxy-2-methyl-2-butenyl 4-diphosphate → H2O + NAD + DMAPP in the cytosol. 1-hydroxy-2-methyl-2-(E)-butenyl 4-diphosphate reductase (dmpp) (EC 1.17.1.2), encoded by ADJ79_RS05200.
- NADH + H+ + 1-Hydroxy-2-methyl-2-butenyl 4-diphosphate → H2O + NAD + Isopentenyldiphosphate in the cytosol. isopentenyl-diphosphate:NAD+ oxidoreductase (EC 1.17.1.2), encoded by ADJ79_RS05200.
- CTP + 2-C-methyl-D-erythritol4-phosphate ⇌ PPi + 4--cytidine5-diphospho-2-C-methyl-D-erythritol in the cytosol. CTP: 2-C-Methyl-D-erythritol 4-phosphate cytidylyltransferase (EC 2.7.7.60), encoded by ADJ79_RS00805.
- ATP + 4--cytidine5-diphospho-2-C-methyl-D-erythritol ⇌ ADP + H+ + 2-phospho-4--cytidine5-diphospho-2-C-methyl-D-erythritol in the cytosol. ATP:4-(Cytidine 5'-diphospho)-2-C-methyl-D-erythritol 2-phosphotransferase (EC 2.7.1.148), encoded by ADJ79_RS07575.
- 2-phospho-4--cytidine5-diphospho-2-C-methyl-D-erythritol ⇌ CMP + 2-C-methyl-D-erythritol2-4-cyclodiphosphate in the cytosol. 2-Phospho-4-(cytidine 5'-diphospho)-2-C-methyl-D-erythritol CMP-lyase (cyclizing) (EC 4.6.1.12), encoded by ADJ79_RS00810.
- NADPH + H+ + 1-Hydroxy-2-methyl-2-butenyl 4-diphosphate → H2O + NADP + Isopentenyldiphosphate in the cytosol. isopentenyl-diphosphate:NAD(P)+ oxidoreductase (EC 1.17.1.2), encoded by ADJ79_RS05200.